Organism: Dianthus caryophyllus
Source: CarnationCyc enzyme list, placed on PMN pathways by enzyme name (computationally predicted pathway/genome database)

Reactions in order:
1. 5 H+ [in] + NADH [in] + a ubiquinone <=> 4 H+ [out] + NAD+ [in] + a ubiquinol (EC 7.1.1.2; location: inner membrane (sensu Gram-negative Bacteria))
   enzyme: NADH:ubiquinone oxidoreductase, encoded by DCA49753, DCA17965, DCA54696, DCA51354, DCA26695, DCA8160, DCA31743, DCA46826, DCA53321, DCA13615
   enzyme: NADH:ubiquinone oxidoreductase (H+-transporting), encoded by DCA25094, DCA17576, DCA37154, DCA25509, DCA37540, DCA60197, DCA3796, DCA44002, DCA3808, DCA51044, DCA36291, DCA44483, DCA44547, DCA19811, DCA30144, DCA20413, DCA39011, DCA62339, DCA62340, DCA6318, DCA6343, DCA10455, DCA30658, DCA55910, DCA7193, DCA30960, DCA3113, DCA52826, DCA27893, DCA46688, DCA8705, DCA8920, DCA9316, DCA9324, DCA22262, DCA57033, DCA12026, DCA32940, DCA41832, DCA4826, DCA42270, DCA42272, DCA58492, DCA58494, DCA23779, DCA42425, DCA34156, DCA34276, DCA49203, DCA34376, DCA34622, DCA59175
2. a ubiquinol + 2 oxidized c-type cytochrome [out] => 2 H+ [out] + a ubiquinone + 2 reduced c-type cytochrome [out] (EC 7.1.1.8)
   enzyme: ubiquinol-cytochrome C oxidoreductase, encoded by DCA50014, DCA2583, DCA18959, DCA532, DCA40896, DCA9321
3. dioxygen [in] + 8 H+ [in] + 4 reduced c-type cytochrome [out] => 4 H+ [out] + 2 H2O [in] + 4 oxidized c-type cytochrome [out] (EC 7.1.1.9)
   enzyme: cytochrome c oxidase, encoded by DCA35211, DCA17474, DCA35495, DCA50383, DCA50386, DCA50387, DCA50390, DCA37620, DCA3785, DCA37867, DCA3787, DCA50724, DCA2584, DCA43934, DCA43986, DCA54669, DCA51841, DCA39009, DCA3017, DCA51913, DCA45117, DCA39116, DCA30360, DCA6243, DCA30481, DCA45445, DCA39685, DCA7214, DCA52485, DCA56230, DCA7948, DCA46199, DCA4064, DCA40646, DCA8740, DCA53088, DCA21931, DCA9243, DCA3226, DCA2234, DCA41438, DCA53981, DCA47675, DCA47747, DCA23173, DCA13259, DCA13732, DCA58175, DCA58468, DCA14426, DCA14427, DCA15111, DCA15644, DCA16055, DCA34765, DCA24915, DCA59288
4. a ubiquinone + succinate [in] => a ubiquinol + fumarate [in] (EC 1.3.5.1; location: inner membrane (sensu Gram-negative Bacteria))
   enzyme: succinate:quinone oxidoreductase, encoded by DCA59775, DCA43600, DCA40900

Genes (128): DCA49753, DCA25094, DCA17576, DCA37154, DCA17965, DCA25509, DCA37540, DCA60197, DCA3796, DCA44002, DCA3808, DCA51044, DCA54696, DCA36291, DCA51354, DCA44483, DCA44547, DCA19811, DCA26695, DCA30144, DCA20413, DCA39011, DCA62339, DCA62340, DCA6318, DCA6343, DCA10455, DCA30658, DCA55910, DCA7193, DCA30960, DCA3113, DCA8160, DCA52826, DCA27893, DCA31743, DCA46688, DCA8705, DCA46826, DCA8920, DCA53321, DCA9316, DCA9324, DCA22262, DCA57033, DCA12026, DCA32940, DCA41832, DCA13615, DCA4826, DCA42270, DCA42272, DCA58492, DCA58494, DCA23779, DCA42425, DCA34156, DCA34276, DCA49203, DCA34376, DCA34622, DCA59175, DCA50014, DCA2583, DCA18959, DCA532, DCA40896, DCA9321, DCA35211, DCA17474, DCA35495, DCA50383, DCA50386, DCA50387, DCA50390, DCA37620, DCA3785, DCA37867, DCA3787, DCA50724, DCA2584, DCA43934, DCA43986, DCA54669, DCA51841, DCA39009, DCA3017, DCA51913, DCA45117, DCA39116, DCA30360, DCA6243, DCA30481, DCA45445, DCA39685, DCA7214, DCA52485, DCA56230, DCA7948, DCA46199, DCA4064, DCA40646, DCA8740, DCA53088, DCA21931, DCA9243, DCA3226, DCA2234, DCA41438, DCA53981, DCA47675, DCA47747, DCA23173, DCA13259, DCA13732, DCA58175, DCA58468, DCA14426, DCA14427, DCA15111, DCA15644, DCA16055, DCA34765, DCA24915, DCA59288, DCA59775, DCA43600, DCA40900

This is the pathway aerobic respiration I (cytochrome c)

Identifier: PWY-3781
Pathway class: Aerobic Respiration; Electron Transfer Chains
Evidence in the reference record: computational

Summary (from the reference record of this pathway):
NADH and FADH2 are formed in the glycolytic and TCA cycles. Each of these energy-rich molecules has a pair of electrons with high transfer potential. The free energy liberated during transfer of those electrons can be used for synthesizing ATP. This electron transfer is performed by a series of four large electron carriers complexes also known as complex I-IV (electron transport chain or respiratory chain), present in the inner mitochondrial membrane. These complexes facilitate the passage of electrons from lower to higher redox potentials. Of those complexes, complex I and II are involved in the oxidation of NADH and FADH2. The flow of electrons resulting from this oxidation causes protons to be pumped from the matrix side to the intermembrane space. This flow generates a proton-motive force composed of a pH gradient and a membrane potential. Those protons flow back into the matrix through various routes. Particularly, protons flow back through the ATP-synthesizing complex embedded in the mitochondrial membrane leading to the synthesis of ATP. Aerobic respiration combines the transport of electrons resulting from the oxidation of NADH and FADH2, paralleled with the creation of a proton gradient and accompanying membrane potential, leading to the synthesis of ATP.
